2-deoxy-D-ribose 1-phosphate degradation in Entamoeba histolytica

Class: Carbohydrate degradation. Proteins placed by automatic annotation (unreviewed entries).

Sub-pathway: D-glyceraldehyde 3-phosphate and acetaldehyde from 2-deoxy-alpha-D-ribose 1-phosphate
Step 2 of 2: deoxyribose-phosphate aldolase (EC 4.1.2.4). Genes: S0AVD5
  2-deoxy-D-ribose 5-phosphate = D-glyceraldehyde 3-phosphate + acetaldehyde [RHEA:12821]
